Organism: Campylobacter aviculae. Proteins placed by automatic annotation (unreviewed entries).

Sub-pathway: AMP from ADP
Step 1 of 1: adenylate kinase (EC 2.7.4.3). Genes: adk (CQA76_04130, A0A4U7BPP8)
  AMP + ATP = 2 ADP [RHEA:12973]

Sub-pathway: AMP from adenine
Step 1 of 1: adenine phosphoribosyltransferase (EC 2.4.2.7). Genes: apt (CQA76_04470, A0A4U7BV70)
  AMP + diphosphate = 5-phospho-alpha-D-ribose 1-diphosphate + adenine [RHEA:16609]

Pathway: AMP biosynthesis via salvage pathway (purine metabolism) in Campylobacter aviculae.
